L-cysteine biosynthesis in Pyrus ussuriensis x Pyrus communis

Class: Amino-acid biosynthesis. Proteins placed by automatic annotation (unreviewed entries).

Other members. Genes: D8674_005823 (A0A5N5FSI5), D8674_022093 (A0A5N5GJ06), D8674_014096 (A0A5N5GSU3), D8674_020631 (A0A5N5HK58)
